Organism: Puccinia striiformis. Proteins placed by automatic annotation (unreviewed entries).

Other members. Genes: PSTT_12474 (A0A2S4UVV5), PSHT_10434 (A0A2S4V9N2), PSTT_02014 (A0A2S4W1U9), PSHT_03833 (A0A2S4WEK6)

Pathway: fatty acid beta-oxidation (lipid metabolism) in Puccinia striiformis.
